# Nucleotide excision repair - Mycolicibacterium litorale
KEGG pathway mll03420
Organism: Mycolicibacterium litorale (Prokaryotes > Bacteria > Actinomycetota > Mycolicibacterium)
Projected from a reference pathway through KEGG orthologs, so not all of it need apply to this organism.
Only part of this genome's gene assignments is listed here.
Class: Genetic Information Processing > Replication and repair

[Genes]
  B1R94_22725: transcription-repair coupling factor [K03723; EC 5.6.2.4]
